Organism: Silicimonas algicola. Proteins placed by automatic annotation (unreviewed entries).

Sub-pathway: glutaryl-CoA from L-lysine
Step 6 of 6: dihydrolipoyllysine-residue succinyltransferase (EC 2.3.1.61). Genes: C8D95_112145 (A0A316G2M1)
  N(6)-[(R)-dihydrolipoyl]-L-lysyl-[protein] + succinyl-CoA = N(6)-[(R)-S(8)-succinyldihydrolipoyl]-L-lysyl-[protein] + CoA [RHEA:15213]

Pathway: L-lysine degradation via saccharopine pathway (amino-acid degradation) in Silicimonas algicola.
